A KEGG organism pathway
Organism: Aliarcobacter lanthieri (Prokaryotes > Bacteria > Campylobacterota > Aliarcobacter)
The steps and any description are KEGG's general ones. This genome's genes are matched to them by orthology.

Genes
  mutS (ALANTH_0501): DNA mismatch repair ATPase [K03555]
  mutS2 (ALANTH_1240): DNA mismatch binding protein, MutS2 family [K07456]
  ALANTH_0285: putative helicase, UvrD/REP family [K03657; EC 5.6.2.4]
  rep (ALANTH_0578): ATP-dependent DNA helicase [K03657; EC 5.6.2.4]
  ALANTH_2021: UvrD/REP family helicase [K03657; EC 5.6.2.4]
  xseA (ALANTH_0479): exodeoxyribonuclease VII, large subunit [K03601; EC 3.1.11.6]
  xseB (ALANTH_0823): exodeoxyribonuclease VII, small subunit [K03602; EC 3.1.11.6]
  ALANTH_1340: DEDDh 3'-5' exonuclease domain family protein [K10857; EC 3.1.11.-]
  recJ (ALANTH_0115): single-stranded DNA-specific exonuclease [K07462; EC 3.1.-.-]
  ssb (ALANTH_0293): single-stranded DNA binding protein [K03111]
  dnaE (ALANTH_0111): DNA polymerase III, alpha subunit [K02337; EC 2.7.7.7]
  dnaN (ALANTH_0002): DNA polymerase III, beta subunit [K02338; EC 2.7.7.7]
  dnaX (ALANTH_0337): DNA polymerase III, gamma and tau subunits [K02343; EC 2.7.7.7]
  holA (ALANTH_0291): DNA polymerase III, delta subunit [K02340; EC 2.7.7.7]
  holB (ALANTH_1306): DNA polymerase III, delta prime subunit [K02341; EC 2.7.7.7]
  dnaQ1 (ALANTH_0530): DNA polymerase III, epsilon subunit [K02342; EC 2.7.7.7]
  dnaQ2 (ALANTH_0536): DNA polymerase III, epsilon subunit [K02342; EC 2.7.7.7]
  dnaQ3 (ALANTH_0917): DNA polymerase III, epsilon subunit [K02342; EC 2.7.7.7]
  ALANTH_0929: DEDDh 3'-5' exonuclease domain family protein [K02342; EC 2.7.7.7]
  ligA (ALANTH_1077): DNA ligase, NAD-dependent [K01972; EC 6.5.1.2]

This pathway is Mismatch repair - Aliarcobacter lanthieri.
KEGG pathway alan03430
Class: Genetic Information Processing > Replication and repair

DNA mismatch repair (MMR) is a highly conserved biological pathway that plays a key role in maintaining genomic stability. MMR corrects DNA mismatches generated during DNA replication, thereby preventing mutations from becoming permanent in dividing cells. MMR also suppresses homologous recombination and was recently shown to play a role in DNA damage signaling. Defects in MMR are associated with genome-wide instability, predisposition to certain types of cancer including HNPCC, resistance to certain chemotherapeutic agents, and abnormalities in meiosis and sterility in mammalian systems. The Escherichia coli MMR pathway has been extensively studied and is well characterized. In E. coli, the mismatch-activated MutS-MutL-ATP complex licenses MutH to incise the nearest unmethylated GATC sequence. UvrD and an exonuclease generate a gap. This gap is filled by pol III and DNA ligase. The GATC sites are then methylated by Dam. Several human MMR proteins have been identified based on their homology to E. coli MMR proteins. These include human homologs of MutS and MutL. Although E. coli MutS and MutL proteins are homodimers, human MutS and MutL homologs are heterodimers. The role of hemimethylated dGATC sites as a signal for strand discrimination is not conserved from E. coli to human. Human MMR is presumed to be nick-directed in vivo, and is thought to discriminate daughter and template strands using a strand-specific nick.
